Organism: Micromonas commoda
Source: MapMan bin assignment (PLAZA 5.0)

Genes assigned to this bin (1):
- MCO03G530

MapMan bin: Lipid metabolism > phytosterol biosynthesis > plant sterol pathway > cyclopropylsterol isomerase (CPI)
Identifier: 5.5.1.8
Parent bin: Lipid metabolism > phytosterol biosynthesis > plant sterol pathway
